Menaquinone biosynthesis in Tenacibaculum adriaticum

Class: Quinol/quinone metabolism. Proteins placed by automatic annotation (unreviewed entries).

Sub-pathway: menaquinol from 1,4-dihydroxy-2-naphthoate
Step 1 of 2: 1,4-dihydroxy-2-naphthoate polyprenyltransferase (EC 2.5.1.74). Genes: menA (C7447_103278, A0A5S5DRU7)
  an all-trans-polyprenyl diphosphate + 1,4-dihydroxy-2-naphthoate + H(+) = a 2-demethylmenaquinol + CO2 + diphosphate [RHEA:26478]
Step 2 of 2: demethylmenaquinone methyltransferase (EC 2.1.1.163). Genes: menG (C7447_1011044, A0A5S5E1A8)
  a 2-demethylmenaquinol + S-adenosyl-L-methionine = a menaquinol + S-adenosyl-L-homocysteine + H(+) [RHEA:42640]

Not placed at a step:
Member: 2-succinyl-5-enolpyruvyl-6-hydroxy-3-cyclohexene-1-carboxylic-acid synthase (EC 2.2.1.9). Genes: menD (C7447_103395, A0A5S5DRB6)
  isochorismate + 2-oxoglutarate + H(+) = 5-enolpyruvoyl-6-hydroxy-2-succinyl-cyclohex-3-ene-1-carboxylate + CO2 [RHEA:25593]
Member: 1,4-dihydroxy-2-naphthoyl-CoA synthase (EC 4.1.3.36). Genes: menB (C7447_103398, A0A5S5DQR6)
  2-succinylbenzoyl-CoA + H(+) = 1,4-dihydroxy-2-naphthoyl-CoA + H2O [RHEA:26562]
